# Taurine and hypotaurine metabolism - Candidatus Nitrotoga sp. AM1P
KEGG pathway nim00430
Organism: Candidatus Nitrotoga sp. AM1P (Prokaryotes > Bacteria > Betaproteobacteria > Nitrotoga)
Derived from the reference map by orthology, which does not show that the pathway is active here.
Class: Metabolism > Metabolism of other amino acids

Reactions:
  Acetyl phosphate <=> Acetate. ATP + Acetate <=> ADP + Acetyl phosphate (R00315, EC 2.7.2.1). Catalysed by acetate kinase: ackA (W01_04920).
  L-Alanine <=> Pyruvate. L-Alanine + NAD+ + H2O <=> Pyruvate + Ammonia + NADH + H+ (R00396, EC 1.4.1.1). Catalysed by alanine dehydrogenase: ald (W01_01630).
